# Alanine, aspartate and glutamate metabolism - Fervidobacterium riparium
KEGG pathway frr00250
Organism: Fervidobacterium riparium (Prokaryotes > Bacteria > Thermotogota > Fervidobacterium)
Genes are placed on KEGG's reference pathway by orthology. The organism may not use every step.
Class: Metabolism > Amino acid metabolism

[Reactions]
  L-Glutamate <=> Ammonia + 2-Oxoglutarate. L-Glutamate + NAD+ + H2O <=> 2-Oxoglutarate + Ammonia + NADH + H+ (R00243, EC 1.4.1.3). Catalysed by glutamate dehydrogenase (NAD(P)+): IB67_07630.
  L-Glutamate <=> Ammonia + 2-Oxoglutarate. L-Glutamate + NADP+ + H2O <=> 2-Oxoglutarate + Ammonia + NADPH + H+ (R00248, EC 1.4.1.13, 1.4.1.3). Catalysed by glutamate dehydrogenase (NAD(P)+): IB67_07630; glutamate synthase (NADPH) small chain: IB67_00280, IB67_04220, IB67_06945.
  L-Glutamine + 2-Oxoglutarate => L-Glutamate. 2 L-Glutamate + NADP+ <=> L-Glutamine + 2-Oxoglutarate + NADPH + H+ (R00114, EC 1.4.1.13). Catalysed by glutamate synthase (NADPH) small chain: IB67_00280, IB67_04220, IB67_06945.
  L-Glutamate => L-Glutamine. ATP + L-Glutamate + Ammonia <=> ADP + Orthophosphate + L-Glutamine (R00253, EC 6.3.1.2). Catalysed by glutamine synthetase: IB67_02150, IB67_09950.
  L-Glutamine => Ammonia + L-Glutamate. L-Glutamine + H2O <=> L-Glutamate + Ammonia (R00256, EC 3.5.1.2). Catalysed by phosphoribosylformylglycinamidine synthase subunit PurQ / glutaminase: IB67_07540.
  L-Glutamine => D-Glucosamine 6-phosphate. L-Glutamine + D-Fructose 6-phosphate <=> L-Glutamate + D-Glucosamine 6-phosphate (R00768, EC 2.6.1.16). Catalysed by glutamine---fructose-6-phosphate transaminase (isomerizing): IB67_09115.
  L-Glutamine => 5-Phosphoribosylamine. 5-Phosphoribosylamine + Diphosphate + L-Glutamate <=> L-Glutamine + 5-Phospho-alpha-D-ribose 1-diphosphate + H2O (R01072, EC 2.4.2.14). Catalysed by amidophosphoribosyltransferase: IB67_00575.
  (S)-1-Pyrroline-5-carboxylate <=> L-Glutamate. (S)-1-Pyrroline-5-carboxylate + NAD+ + 2 H2O <=> L-Glutamate + NADH + H+ (R00707, EC 1.2.1.88). Catalysed by 1-pyrroline-5-carboxylate dehydrogenase: IB67_00405.
  (S)-1-Pyrroline-5-carboxylate <=> L-Glutamate. (S)-1-Pyrroline-5-carboxylate + NADP+ + 2 H2O <=> L-Glutamate + NADPH + H+ (R00708, EC 1.2.1.88). Catalysed by 1-pyrroline-5-carboxylate dehydrogenase: IB67_00405.
  L-Aspartate <=> Oxaloacetate. L-Aspartate + 2-Oxoglutarate <=> Oxaloacetate + L-Glutamate (R00355, EC 2.6.1.1). Catalysed by aspartate aminotransferase: IB67_08980, IB67_09770.
  L-Asparagine => L-Aspartate. L-Asparagine + H2O <=> L-Aspartate + Ammonia (R00485, EC 3.5.1.1). Catalysed by L-asparaginase: IB67_02575.
  L-Aspartate => Fumarate. L-Aspartate <=> Fumarate + Ammonia (R00490, EC 4.3.1.1). Catalysed by aspartate ammonia-lyase: IB67_06700.
  L-Aspartate => N6-(1,2-Dicarboxyethyl)-AMP. GTP + IMP + L-Aspartate <=> GDP + Orthophosphate + N6-(1,2-Dicarboxyethyl)-AMP (R01135, EC 6.3.4.4). Catalysed by adenylosuccinate synthase: IB67_03275.
  N6-(1,2-Dicarboxyethyl)-AMP => Fumarate. N6-(1,2-Dicarboxyethyl)-AMP <=> Fumarate + AMP (R01083, EC 4.3.2.2). Catalysed by adenylosuccinate lyase: IB67_00440.
  L-Aspartate => N-Carbamoyl-L-aspartate. Carbamoyl phosphate + L-Aspartate <=> Orthophosphate + N-Carbamoyl-L-aspartate (R01397, EC 2.1.3.2). Catalysed by aspartate carbamoyltransferase: pyrB (IB67_06715).
